# Glycerolipid metabolism - Borrelia finlandensis
KEGG pathway bff00561
Organism: Borrelia finlandensis (Prokaryotes > Bacteria > Spirochaetota > Borreliella)
The steps and any description are KEGG's general ones. This genome's genes are matched to them by orthology.
Class: Metabolism > Lipid metabolism

## Reactions
sn-Glycerol 3-phosphate => 1-Acyl-sn-glycerol 3-phosphate. sn-Glycerol 3-phosphate + Acyl-CoA <=> 1-Acyl-sn-glycerol 3-phosphate + CoA (R00851, EC 2.3.1.15). Catalysed by glycerol-3-phosphate O-acyltransferase: QIA19_02145.
1-Acyl-sn-glycerol 3-phosphate => Phosphatidate. Phosphatidate + CoA <=> 1-Acyl-sn-glycerol 3-phosphate + Acyl-CoA (R02241, EC 2.3.1.51). Catalysed by 1-acyl-sn-glycerol-3-phosphate acyltransferase: QIA19_00720.
Glycerol => sn-Glycerol 3-phosphate. ATP + Glycerol <=> ADP + sn-Glycerol 3-phosphate (R00847, EC 2.7.1.30). Catalysed by glycerol kinase: glpK (QIA19_01730).
1,2-Diacyl-sn-glycerol => 1,2-Diacyl-3-alpha-D-glucosyl-sn-glycerol. UDP-glucose + 1,2-Diacyl-sn-glycerol <=> UDP + 1,2-Diacyl-3-alpha-D-glucosyl-sn-glycerol (R10850, EC 2.4.1.337). Catalysed by 1,2-diacylglycerol 3-alpha-glucosyltransferase: QIA19_02725.
